Phospholipid metabolism in Micromonospora acroterricola

Class: Lipid metabolism. Proteins placed by automatic annotation (unreviewed entries).

Member: phosphate acyltransferase (EC 2.3.1.274). Genes: plsX (DKT68_04595, A0A317DBK0)
  a fatty acyl-[ACP] + phosphate = an acyl phosphate + holo-[ACP] [RHEA:42292]
Other members. Genes: pgsA (DKT68_30680, A0A317CWU6), DKT68_17975 (A0A317CZD0)
